Pathway: Inflammatory bowel disease - Apodemus sylvaticus (European woodmouse)
KEGG pathway asyl05321
Organism: Apodemus sylvaticus (European woodmouse) (Eukaryotes > Animals > Mammals > Rodents)
Projected from a reference pathway through KEGG orthologs, so not all of it need apply to this organism.
Class: Human Diseases > Immune disease

Interactions and regulation (reference wiring, genes placed by orthology):
* Tlr5 activates Nfkb1/Rela.
* Nfkb1/Rela induces expression of Tnf.
* Tlr2 activates Nfkb1/Rela.
* Tlr4 activates Nfkb1/Rela.
* Ifng activates Ifngr1/Ifngr2.
* Ifngr1/Ifngr2 activates Stat1.
* Stat1 induces expression of Tbx21.
* Tbx21 inhibits and induces expression of Il4 and Il5.
* Tbx21 induces expression of Il12rb2.
* Il12rb2 activates Stat4.
* Il12rb2 indirectly induces expression of Il18r1/Il18rap.
* Stat4 induces expression of Il2.
* Il18r1/Il18rap indirectly activates Jun and Nfkb1/Rela.
* Jun induces expression of Ifng.
* Nfkb1/Rela induces expression of Ifng.
* Il18 activates Il18r1/Il18rap.
* Nfkb1/Rela induces expression of Il12a/Il12b.
* Il12a/Il12b activates Il12rb2 and Il12rb1.
* Il12rb1 activates Stat4.
* Il12rb1 indirectly induces expression of Il18r1/Il18rap.
* 127669415 [MHC2] group (127669415 [MHC2], 127669417 [MHC2], 127669418 [MHC2], 127669419 [MHC2], 127669420 [MHC2], 127669421 [MHC2]) activates 127690734 [TRAV].
* Tgfb1/Tgfb2/Tgfb3 indirectly activates Smad2/Smad3.
* Stat3 induces expression of Il21.
* Il21 activates Il21r.
* Il21r activates Stat3.
* Stat3 indirectly activates Il23r.
* Il23r activates Stat3.
* Stat3 induces expression of Rorc and Rora.
* Rora induces expression of Il17a/Il17f and Il22.
* Rorc induces expression of Il17a/Il17f and Il22.
* Foxp3 inhibits Rorc.
* Il23a activates Il23r and Il12rb1.
* Il12rb1 activates Stat3.
* Il4 activates Il4r and Il2rg.
* Il2rg activates Stat6.
* Stat6 induces expression of Il10.
* Il4r activates Stat6.
* Maf induces expression of Il4.
* Nfatc1 induces expression of Il4.
* Tgfb1/Tgfb2/Tgfb3 indirectly activates Foxp3.

Genes:
* Nfkb1 (127682655): nuclear factor NF-kappa-B p105 subunit [K02580]
* Tnf (127669947): tumor necrosis factor superfamily, member 2 [K03156]
* Il1a (127685904): interleukin 1 alpha [K04383]
* Nfatc1 (127664017): nuclear factor of activated T-cells, cytoplasmic 1 [K04446]
* Jun (127680955): transcription factor AP-1 [K04448]
* Smad2 (127664157): mothers against decapentaplegic homolog 2 [K04500]
* Il1b (127685905): interleukin 1 beta [K04519]
* Ifng (127670727): interferon gamma [K04687]
* Stat3 (127695139): signal transducer and activator of transcription 3 [K04692]
* Rela (127692218): transcription factor p65 [K04735]
* Il12rb1 (127668672): interleukin 12 receptor beta-1 [K05063]
* Il12rb2 (127678707): interleukin 12 receptor beta-2 [K05064]
* Il23r (127678708): interleukin 23 receptor [K05065]
* Il2rg (127674824): interleukin 2 receptor gamma [K05070]
* Il4r (127696784): interleukin 4 receptor [K05071]
* Il21r (127696772): interleukin 21 receptor [K05075]
* Ifngr1 (127674086): interferon gamma receptor 1 [K05132]
* Ifngr2 (127666213): interferon gamma receptor 2 [K05133]
* Il18r1 (127692614): interleukin 18 receptor 1 [K05173]
* Il18rap (127692616): interleukin 18 receptor accessory protein [K05174]
* Il12a (127683279): interleukin 12A [K05406]
* Il12b (127693885): interleukin 12B [K05425]
* Il23a (127670468): interleukin 23 subunit alpha [K05426]
* Il5 (127695270): interleukin 5 [K05428]
* Il2 (127682390): interleukin 2 [K05429]
* Il4 (127695269): interleukin 4 [K05430]
* Il21 (127683402): interleukin 21 [K05434]
* Il13 (127695272): interleukin 13 [K05435]
* Il10 (127697868): interleukin 10 [K05443]
* Il22 (127670728): interleukin 22 [K05445]
* Il18 (127689097): interleukin 18 [K05482]
* Il17a (127691865): interleukin 17A [K05489]
* Il17f (127693027): interleukin 17F [K05494]
* 127669415: HLA class II histocompatibility antigen, DO beta chain isoform X1 [K06752]
* 127669417: H-2 class II histocompatibility antigen, A-D beta chain-like [K06752]
* 127669418: H-2 class II histocompatibility antigen, I-E beta chain [K06752]
* 127669419: H-2 class II histocompatibility antigen, A-K alpha chain [K06752]
* 127669420: H-2 class II histocompatibility antigen, E-U alpha chain [K06752]
* 127669421: H-2 class II histocompatibility antigen, I-E beta chain-like [K06752]
* Rora (127688865): RAR-related orphan receptor alpha [K08532]
* Rorc (127683029): RAR-related orphan receptor gamma [K08534]
* Maf (127671454): transcription factor Maf [K09035]
* Tlr2 (127683219): (RefSeq) toll-like receptor 2 [K10159]
* Tlr4 (127680878): toll-like receptor 4 [K10160]
* Foxp3 (127674748): forkhead box P3 [K10163]
* Nod2 (127671735): nucleotide-binding oligomerization domain-containing protein 2 [K10165]
* Tbx21 (127694172): T-box protein 21 [K10166]
* Tlr5 (127697835): toll-like receptor 5 [K10168]
* 127690734: T cell receptor alpha chain V region [K10784]
* Stat1 (127692149): signal transducer and activator of transcription 1 [K11220]
* Stat4 (127692200): signal transducer and activator of transcription 4 [K11222]
* Stat6 (127670876): signal transducer and activator of transcription 6 [K11225]
* Tgfb1 (127673103): transforming growth factor beta-1 [K13375]
* Tgfb2 (127697600): transforming growth factor beta-2 [K13376]
* Tgfb3 (127687097): transforming growth factor beta-3 [K13377]
* Smad3 (127688928): mothers against decapentaplegic homolog 3 [K23605]
